FAD biosynthesis in Prochlorococcus marinus str. MIT 9211

Class: Cofactor biosynthesis. Proteins placed by automatic annotation (unreviewed entries).

Sub-pathway: FAD from FMN
Step 1 of 1: FAD synthase (EC 2.7.7.2); riboflavin kinase (EC 2.7.1.26). Genes: ribF (P9211_13171, A9BBN6)
  FMN + ATP + H(+) = FAD + diphosphate [RHEA:17237]
  riboflavin + ATP = FMN + ADP + H(+) [RHEA:14357]
